NAD(+) biosynthesis in Cedecea lapagei

Class: Cofactor biosynthesis. Proteins placed by automatic annotation (unreviewed entries).

Sub-pathway: iminoaspartate from L-aspartate (oxidase route)
Step 1 of 1: L-aspartate oxidase (EC 1.4.3.16). Genes: nadB (NCTC11466_00901, A0A447UYK2)
  L-aspartate + O2 = iminosuccinate + H2O2 [RHEA:25876]

Sub-pathway: nicotinate D-ribonucleotide from nicotinate
Step 1 of 1: nicotinate phosphoribosyltransferase (EC 6.3.4.21). Genes: pncB (NCTC11466_03009, A0A447V4C0)
  5-phospho-alpha-D-ribose 1-diphosphate + nicotinate + ATP + H2O = nicotinate beta-D-ribonucleotide + ADP + phosphate + diphosphate [RHEA:36163]

Sub-pathway: deamido-NAD(+) from nicotinate D-ribonucleotide
Step 1 of 1: nicotinate-nucleotide adenylyltransferase (EC 2.7.7.18). Genes: nadD (NCTC11466_03305, A0A3S4MH53)
  nicotinate beta-D-ribonucleotide + ATP + H(+) = deamido-NAD(+) + diphosphate [RHEA:22860]

Sub-pathway: NAD(+) from deamido-NAD(+) (ammonia route)
Step 1 of 1: NAD(+) synthase (EC 6.3.1.5). Genes: nadE (NCTC11466_02662, A0A447V3B6)
  deamido-NAD(+) + NH4(+) + ATP = AMP + diphosphate + NAD(+) + H(+) [RHEA:21188]

Sub-pathway: quinolinate from iminoaspartate
Step 1 of 1: quinolinate synthase (EC 2.5.1.72). Genes: nadA (NCTC11466_03223, A0A447V4Z6)
  iminosuccinate + dihydroxyacetone phosphate = quinolinate + phosphate + 2 H2O + H(+) [RHEA:25888]

Not placed at a step:
Other members. Genes: nadC_2 (NCTC11466_03813, A0A447V6K1)
